A KEGG organism pathway
Organism: Sphingobium fuliginis KK22 (Prokaryotes > Bacteria > Alphaproteobacteria > Sphingobium)
Derived from the reference map by orthology, which does not show that the pathway is active here.

[Reaction sequence 1]
1) L-Serine <=> O-Acetyl-L-serine. L-Serine + Acetyl-CoA <=> O-Acetyl-L-serine + CoA (R00586, EC 2.3.1.30). Catalysed by serine O-acetyltransferase: H5V43_01120, H5V43_07050.
2) O-Acetyl-L-serine + Hydrogen sulfide => L-Cysteine. O-Acetyl-L-serine + Hydrogen sulfide <=> L-Cysteine + Acetate (R00897, EC 2.5.1.47). Catalysed by cysteine synthase: cysK (H5V43_00205), H5V43_10110.

[Reaction sequence 2 (genes listed for only part of it)]
1) L-Methionine => S-Adenosyl-L-methionine. Orthophosphate + Diphosphate + S-Adenosyl-L-methionine <=> ATP + L-Methionine + H2O (R00177, EC 2.5.1.6). Catalysed by S-adenosylmethionine synthetase: H5V43_08065.
2) S-Adenosyl-L-methionine => S-Adenosylmethioninamine. Reaction R00178. No gene is listed for this step.
3) S-Adenosylmethioninamine => 5'-Methylthioadenosine. Reaction R01920. No gene is listed for this step.
4) 5'-Methylthioadenosine => 5-Methylthio-D-ribose. 5'-Methylthioadenosine + H2O <=> Adenine + 5-Methylthio-D-ribose (R01401, EC 3.2.2.9). Catalysed by adenosylhomocysteine nucleosidase: H5V43_11485.
5) 5-Methylthio-D-ribose => S-Methyl-5-thio-D-ribose 1-phosphate. ATP + 5-Methylthio-D-ribose <=> ADP + S-Methyl-5-thio-D-ribose 1-phosphate (R04143, EC 2.7.1.100). Catalysed by 5-methylthioribose kinase: mtnK (H5V43_17660).
  Alternative to steps 4-5: 5'-Methylthioadenosine => S-Methyl-5-thio-D-ribose 1-phosphate. 5'-Methylthioadenosine + Orthophosphate <=> Adenine + S-Methyl-5-thio-D-ribose 1-phosphate (R01402, EC 2.4.2.28). Catalysed by purine-nucleoside/S-methyl-5'-thioadenosine phosphorylase / adenosine deaminase: pgeF (H5V43_13410).
6) S-Methyl-5-thio-D-ribose 1-phosphate <=> S-Methyl-5-thio-D-ribulose 1-phosphate (R04420, EC 5.3.1.23). Catalysed by methylthioribose-1-phosphate isomerase: mtnA (H5V43_17665).
7) S-Methyl-5-thio-D-ribulose 1-phosphate => 2,3-Diketo-5-methylthiopentyl-1-phosphate. S-Methyl-5-thio-D-ribulose 1-phosphate <=> 2,3-Diketo-5-methylthiopentyl-1-phosphate + H2O (R07392, EC 4.2.1.109). Catalysed by methylthioribulose-1-phosphate dehydratase: H5V43_17645.
8) 2,3-Diketo-5-methylthiopentyl-1-phosphate => 2-Hydroxy-3-keto-5-methylthiopentenyl-1-phosphate. Reaction R07393. No gene is listed for this step.
9) 2-Hydroxy-3-keto-5-methylthiopentenyl-1-phosphate => 1,2-Dihydroxy-5-(methylthio)pent-1-en-3-one. Reaction R07394. No gene is listed for this step.
  Alternative to steps 8-9: 2,3-Diketo-5-methylthiopentyl-1-phosphate => 1,2-Dihydroxy-5-(methylthio)pent-1-en-3-one. 2,3-Diketo-5-methylthiopentyl-1-phosphate + H2O <=> 1,2-Dihydroxy-5-(methylthio)pent-1-en-3-one + Orthophosphate (R07395, EC 3.1.3.77). Catalysed by enolase-phosphatase E1: mtnC (H5V43_17655).
10) 1,2-Dihydroxy-5-(methylthio)pent-1-en-3-one => 4-Methylthio-2-oxobutanoic acid. 1,2-Dihydroxy-5-(methylthio)pent-1-en-3-one + Oxygen <=> 4-Methylthio-2-oxobutanoic acid + Formate (R07364, EC 1.13.11.54). Catalysed by 1,2-dihydroxy-3-keto-5-methylthiopentene dioxygenase: H5V43_17650.
11) 4-Methylthio-2-oxobutanoic acid => L-Methionine. Reaction R07396 or R12507. No gene is listed for this step.

[Reaction sequence 3 (genes listed for only part of it)]
1) L-Aspartate => 4-Phospho-L-aspartate. ATP + L-Aspartate <=> ADP + 4-Phospho-L-aspartate (R00480, EC 2.7.2.4). Catalysed by aspartate kinase: H5V43_09570.
2) 4-Phospho-L-aspartate => L-Aspartate 4-semialdehyde. L-Aspartate 4-semialdehyde + Orthophosphate + NADP+ <=> 4-Phospho-L-aspartate + NADPH + H+ (R02291, EC 1.2.1.11). Catalysed by aspartate-semialdehyde dehydrogenase: H5V43_05780.
3) L-Aspartate 4-semialdehyde <=> L-Homoserine. L-Homoserine + NAD+ <=> L-Aspartate 4-semialdehyde + NADH + H+ (R01773, EC 1.1.1.3). Catalysed by homoserine dehydrogenase: H5V43_15845. Alternatively: L-Homoserine + NADP+ <=> L-Aspartate 4-semialdehyde + NADPH + H+ (R01775, EC 1.1.1.3). Catalysed by homoserine dehydrogenase: H5V43_15845.
4) L-Homoserine <=> O-Succinyl-L-homoserine. Succinyl-CoA + L-Homoserine <=> CoA + O-Succinyl-L-homoserine (R01777, EC 2.3.1.46). Catalysed by homoserine O-acetyltransferase/O-succinyltransferase: H5V43_13245; homoserine O-succinyltransferase/O-acetyltransferase: H5V43_09365.
5) O-Succinyl-L-homoserine => L-Cystathionine. Reaction R03260. No gene is listed for this step.
6) From the product of step 3: L-Homoserine => O-Phospho-L-homoserine. Reaction R01771. No gene is listed for this step.
7) O-Phospho-L-homoserine => L-Cystathionine. Reaction R13363. No gene is listed for this step.
8) L-Cystathionine => L-Homocysteine. L-Cystathionine + H2O <=> L-Homocysteine + Ammonia + Pyruvate (R01286, EC 4.4.1.13). Catalysed by cysteine-S-conjugate beta-lyase: metC (H5V43_15675).
9) L-Homocysteine => L-Methionine. 5-Methyltetrahydrofolate + L-Homocysteine <=> Tetrahydrofolate + L-Methionine (R00946, EC 2.1.1.13). Catalysed by 5-methyltetrahydrofolate--homocysteine methyltransferase: H5V43_10635, metH (H5V43_10640).

[Reaction sequence 4 (genes listed for only part of it)]
1) L-Methionine => S-Adenosyl-L-methionine. Reaction R00177 (H5V43_08065), as in step 1 of reaction sequence 2.
2) S-Adenosyl-L-methionine => S-Adenosyl-L-homocysteine. S-Adenosyl-L-methionine + DNA cytosine <=> S-Adenosyl-L-homocysteine + 5-Methylcytosine in DNA (R04858, EC 2.1.1.37). Catalysed by DNA (cytosine-5)-methyltransferase 1: H5V43_13950.
3) S-Adenosyl-L-homocysteine => L-Homocysteine. S-Adenosyl-L-homocysteine + H2O <=> Adenosine + L-Homocysteine (R00192, EC 3.13.2.1). Catalysed by adenosylhomocysteinase: H5V43_05745.
4) L-Serine + L-Homocysteine => L-Cystathionine. Reaction R01290. No gene is listed for this step.

[Further reactions]
  S-Adenosyl-L-homocysteine => S-Ribosyl-L-homocysteine. S-Adenosyl-L-homocysteine + H2O <=> S-Ribosyl-L-homocysteine + Adenine (R00194, EC 3.2.2.9). Catalysed by adenosylhomocysteine nucleosidase: H5V43_11485.
  L-Methionine => Methanethiol. L-Methionine + H2O <=> Methanethiol + Ammonia + 2-Oxobutanoate (R00654, EC 4.4.1.11). Catalysed by methionine-gamma-lyase: H5V43_13500.
  Methanethiol => L-Methionine. O-Acetyl-L-homoserine + Methanethiol <=> L-Methionine + Acetate (R00651, EC 2.5.1.49). Catalysed by O-acetylhomoserine (thiol)-lyase: H5V43_17795.
  1,2-Dihydroxy-5-(methylthio)pent-1-en-3-one => 3-(Methylthio)propanoate. 1,2-Dihydroxy-5-(methylthio)pent-1-en-3-one + Oxygen <=> 3-(Methylthio)propanoate + Formate + CO (R07363, EC 1.13.11.53). Catalysed by 1,2-dihydroxy-3-keto-5-methylthiopentene dioxygenase: H5V43_17650.
  L-Homoserine => O-Acetyl-L-homoserine. Acetyl-CoA + L-Homoserine <=> CoA + O-Acetyl-L-homoserine (R01776, EC 2.3.1.31). Catalysed by homoserine O-acetyltransferase/O-succinyltransferase: H5V43_13245; homoserine O-succinyltransferase/O-acetyltransferase: H5V43_09365.
  O-Acetyl-L-homoserine => L-Homocysteine. O-Acetyl-L-homoserine + Hydrogen sulfide <=> L-Homocysteine + Acetate (R01287, EC 2.5.1.49). Catalysed by O-acetylhomoserine (thiol)-lyase: H5V43_17795.
  O-Acetyl-L-homoserine => L-Homocysteine. O-Acetyl-L-homoserine + Thiosulfate + Thioredoxin + H+ <=> L-Homocysteine + Sulfite + Thioredoxin disulfide + Acetate (R02026). Catalysed by O-acetylhomoserine (thiol)-lyase: H5V43_17795.
  2-Oxobutanoate <=> (S)-2-Aminobutanoate. (S)-2-Aminobutanoate + 2-Oxoglutarate <=> 2-Oxobutanoate + L-Glutamate (R10991, EC 2.6.1.42). Catalysed by branched-chain amino acid aminotransferase: H5V43_14715.
  (S)-2-Aminobutanoate => gamma-L-Glutamyl-L-2-aminobutyrate. ATP + L-Glutamate + (S)-2-Aminobutanoate <=> ADP + Orthophosphate + gamma-L-Glutamyl-L-2-aminobutyrate (R10993, EC 6.3.2.2). Catalysed by glutamate---cysteine ligase: H5V43_14370.
  O-Succinyl-L-homoserine => L-Homocysteine. O-Succinyl-L-homoserine + Hydrogen sulfide <=> L-Homocysteine + Succinate (R01288, EC 2.5.1.-). Catalysed by O-succinylhomoserine sulfhydrylase: metZ (H5V43_04340).
  L-Cysteine <=> Pyruvate. L-Cysteine + H2O <=> Hydrogen sulfide + Pyruvate + Ammonia (R00782, EC 4.4.1.13, 4.4.1.28). Catalysed by cysteine-S-conjugate beta-lyase: metC; L-cysteine desulfidase: H5V43_16860.
  3-Sulfino-L-alanine => 3-Sulfinylpyruvate. 3-Sulfino-L-alanine + 2-Oxoglutarate <=> 3-Sulfinylpyruvate + L-Glutamate (R02619, EC 2.6.1.1). Catalysed by aspartate aminotransferase: H5V43_16245.
  Mercaptopyruvate => Pyruvate. Mercaptopyruvate + Thioredoxin <=> Hydrogen sulfide + Pyruvate + Thioredoxin disulfide (R03105, EC 2.8.1.2). Catalysed by thiosulfate/3-mercaptopyruvate sulfurtransferase: H5V43_15680.
  L-Cysteine <=> Mercaptopyruvate. L-Cysteine + 2-Oxoglutarate <=> Mercaptopyruvate + Glutamate (R00896, EC 2.6.1.1). Catalysed by aspartate aminotransferase: H5V43_16245.
  L-Cysteate <=> 3-Sulfopyruvate. L-Cysteate + 2-Oxoglutarate <=> 3-Sulfopyruvate + L-Glutamate (R02433, EC 2.6.1.1). Catalysed by aspartate aminotransferase: H5V43_16245.
  L-Cystine => Thiocysteine. L-Cystine + H2O <=> Pyruvate + Ammonia + Thiocysteine (R02408, EC 4.4.1.13). Catalysed by cysteine-S-conjugate beta-lyase: metC.
  L-Serine => Dehydroalanine. L-Serine <=> Dehydroalanine + H2O (R00590, EC 4.3.1.17). Catalysed by L-serine dehydratase: H5V43_07730.
  O-Phospho-L-serine <=> 3-Phosphonooxypyruvate. O-Phospho-L-serine + 2-Oxoglutarate <=> 3-Phosphonooxypyruvate + L-Glutamate (R04173, EC 2.6.1.52). Catalysed by phosphoserine aminotransferase: H5V43_12770.
  3-Phosphonooxypyruvate <=> 3-Phospho-D-glycerate. 3-Phospho-D-glycerate + NAD+ <=> 3-Phosphonooxypyruvate + NADH + H+ (R01513, EC 1.1.1.95). Catalysed by D-3-phosphoglycerate dehydrogenase / 2-oxoglutarate reductase: H5V43_12765.
  O-Phospho-L-serine => L-Cysteine. O-Phospho-L-serine + Hydrogen sulfide <=> L-Cysteine + Orthophosphate (R07274, EC 2.5.1.47). Catalysed by cysteine synthase: cysK, H5V43_10110.
  L-Methionine S-oxide => L-Methionine. L-Methionine + Thioredoxin disulfide + H2O <=> L-Methionine S-oxide + Thioredoxin (R02025, EC 1.8.4.14). Catalysed by L-methionine (R)-S-oxide reductase: H5V43_02495.
  (2R)-3-Sulfolactate <=> 3-Sulfopyruvate. (2R)-3-Sulfolactate + NAD+ <=> 3-Sulfopyruvate + NADH + H+ (R07136, EC 1.1.1.37). Catalysed by malate dehydrogenase: mdh (H5V43_01915).

The pathway described above: Cysteine and methionine metabolism - Sphingobium fuliginis KK22
KEGG pathway sbar00270
Class: Metabolism > Amino acid metabolism

[Modules complete in this genome]
  Cysteine biosynthesis, serine => cysteine (M00021)
